Organism: Eragrostis curvula
Source: MapMan bin assignment (PLAZA 5.0)

Catalytic component CDKC-1/CTK1 (4):
EJB05_18823, EJB05_18900, EJB05_35381, EJB05_48819

T-class cyclin regulatory component (1):
EJB05_39547

MapMan bin: RNA biosynthesis > RNA polymerase II-dependent transcription > RNA polymerase-II phosphorylation/dephosphorylation > CTDK-I protein kinase complex
Identifier: 15.3.2.1
Parent bin: RNA biosynthesis > RNA polymerase II-dependent transcription > RNA polymerase-II phosphorylation/dephosphorylation
Child terms with annotated genes: RNA biosynthesis > RNA polymerase II-dependent transcription > RNA polymerase-II phosphorylation/dephosphorylation > CTDK-I protein kinase complex > catalytic component CDKC-1/CTK1 (4); RNA biosynthesis > RNA polymerase II-dependent transcription > RNA polymerase-II phosphorylation/dephosphorylation > CTDK-I protein kinase complex > T-class cyclin regulatory component (1)
